EMBL GEMs Chitinophaga eiseniae DSM 22224: Fatty acid synthesis
Organism: Chitinophaga eiseniae DSM 22224
3 reactions and 2 genes.
The model file names no subsystems; reactions are grouped by the subsystem or pathway that their identifiers have in BiGG, VMH, KEGG or MetaCyc, so a group may be only a fragment of its pathway.

1. B-ketoacyl synthetase (octadecanoate) (KAS13), EC 2.3.1.41
   Acetyl-CoA + 23 H+ + 8 Malonyl-CoA + 16 NADPH => 8 CO2 + 9 CoA + 7 H2O + 16 NADP+ + Octadecanoate (n-C18:0)  (cytosol)
   Genes: WP_078669268.1 and WP_078671559.1

2. B-ketoacyl synthetase (n-C18:1) (KAS17)
   Acetyl-CoA + 22 H+ + 8 Malonyl-CoA + 15 NADPH => 8 CO2 + 9 CoA + 7 H2O + 15 NADP+ + Octadecenoate (n-C18:1)  (cytosol)
   Genes: WP_078669268.1 and WP_078671559.1

3. B-ketoacyl synthetase (n-C16:1) (KAS7)
   Acetyl-CoA + 19 H+ + 7 Malonyl-CoA + 13 NADPH => 7 CO2 + 8 CoA + 6 H2O + Hexadecenoate (n-C16:1) + 13 NADP+  (cytosol)
   Genes: WP_078669268.1 and WP_078671559.1

Genes: WP_078669268.1, WP_078671559.1